Organism: Schleiferia thermophila. Proteins placed by automatic annotation (unreviewed entries).

Other members. Genes: glgB (DES35_10437, A0A369A1H5)

Pathway: glycogen biosynthesis (glycan biosynthesis) in Schleiferia thermophila.
